Organism: Chenopodium quinoa

Inferred computationally, by protein orthology, from the curated rice pathway; names of forms and residue numbers follow that pathway's proteins.

Steps (the source gives no order):

Step 1. Naringenin-chalcone synthase
4-coumaroyl-CoA + coumaroyl-CoA + 3 Mal-CoA => apigenin + 3 CO2 + 4 CoA-SH
Takes place in: cytosol
Enzyme or catalyst: Homologues of chalcone synthase (LOC_OS11G32650.1), naringenin-chalcone synthase activity (EC 2.3.1.74)
Where:
  Mal-CoA = malonyl-CoA(5-)
  CoA-SH = coenzyme A(4-)
  Homologues of chalcone synthase (LOC_OS11G32650.1) = any of LOC110714094, LOC110727184, LOC110713558, LOC110727183, AUR62026461, LOC110698020, LOC110698032, LOC110721471

Step 2. Naringenin 3-dioxygenase
naringenin + O2 + 2OG => CO2 + SUCCA + dihydrokaempferol
Takes place in: cytosol
Enzyme or catalyst: Homologues of naringenin,2-oxoglutarate 3-dioxygenase (LOC_OS04G56700.1), flavanone 3-dioxygenase activity (EC 1.14.11.9)
Where:
  naringenin = (S)-naringenin
  2OG = 2-oxoglutarate(2-)
  SUCCA = succinate(2-)
  Homologues of naringenin,2-oxoglutarate 3-dioxygenase (LOC_OS04G56700.1) = any of LOC110694697, LOC110724781

Step 3. 4-coumaroyl-CoA+coumaroyl-CoA+malonyl-CoA+NADPH->isoliquiritigenin+coenzyme A+CO2+NADP++H2O
4-coumaroyl-CoA + coumaroyl-CoA + NADPH + 3 Mal-CoA + H+ => isoliquiritigenin + 3 CO2 + NADP+ + H2O + 4 CoA-SH
Takes place in: cytosol
Enzyme or catalyst: Homologues of chalcone synthase (LOC_OS11G32650.1), acyltransferase activity, transferring groups other than amino-acyl groups (EC 2.3.1)

Genes (10): AUR62026461, LOC110694697, LOC110698020, LOC110698032, LOC110713558, LOC110714094, LOC110721471, LOC110724781, LOC110727183, LOC110727184

Name of the pathway: Flavonoid biosynthesis
Plant Reactome R-CQI-1119531; GO: flavonoid biosynthetic process (GO:0009813)

Parent pathway: Secondary metabolism